Organism: Quercus lobata
Source: MapMan bin assignment (PLAZA 5.0)

Genes assigned to this bin (2):
- LOC115972454 (transcription initiation factor TFIID subunit 13-like)
- LOC115976883 (transcription initiation factor TFIID subunit 13-like)

MapMan bin: RNA biosynthesis > RNA polymerase II-dependent transcription > transcription co-activation > SAGA complex > SPT recruitment module > component SPT3/TAF13
Identifier: 15.3.4.3.3.5
Parent bin: RNA biosynthesis > RNA polymerase II-dependent transcription > transcription co-activation > SAGA complex > SPT recruitment module
